NAD(+) biosynthesis in Blastocystis sp. ATCC 50177/Nand II

Class: Cofactor biosynthesis. Proteins placed by automatic annotation (unreviewed entries).

Sub-pathway: nicotinate D-ribonucleotide from nicotinate
Step 1 of 1: nicotinate phosphoribosyltransferase (EC 6.3.4.21). Genes: AV274_3521 (A0A196SF98)
  5-phospho-alpha-D-ribose 1-diphosphate + nicotinate + ATP + H2O = nicotinate beta-D-ribonucleotide + ADP + phosphate + diphosphate [RHEA:36163]

Not placed at a step:
Other members. Genes: AV274_5702 (A0A196S6B3), AV274_4087 (A0A196SDU0), AV274_0430 (A0A196SNQ7)
